# Mismatch repair - Tachyglossus aculeatus (Australian echidna)
KEGG pathway tacu03430
Organism: Tachyglossus aculeatus (Australian echidna) (Eukaryotes > Animals > Mammals > Monotremata)
Genes are placed on KEGG's reference pathway by orthology. The organism may not use every step.
Only part of this genome's gene assignments is listed here.
Class: Genetic Information Processing > Replication and repair

Genes:
  POLD1 (119933418): DNA polymerase delta subunit 1 [K02327; EC 2.7.7.7]
  POLD2 (119934404): DNA polymerase delta subunit 2 [K02328]
  SSBP1 (119933424): single-strand DNA-binding protein [K03111]
  POLD3 (119922119): DNA polymerase delta subunit 3 [K03504]
  PCNA (119928359): proliferating cell nuclear antigen [K04802]
  RPA1 (119939268): replication factor A1 [K07466]
  MLH1 (119920680): DNA mismatch repair protein MLH1 [K08734]
  MSH2 (119932463): DNA mismatch repair protein MSH2 [K08735]
  MSH3 (119944567): DNA mismatch repair protein MSH3 [K08736]
  MSH6 (119932419): DNA mismatch repair protein MSH6 [K08737]
  MLH3 (119944599): DNA mismatch repair protein MLH3 [K08739]
  RPA2 (119938283): replication factor A2 [K10739]
  RPA3 (119946797): replication factor A3 [K10740]
  LIG1 (119933272): DNA ligase 1 [K10747; EC 6.5.1.1, 6.5.1.6, 6.5.1.7]
  RFC1 (119933176): replication factor C subunit 1 [K10754]
  RFC4 (119928949): replication factor C subunit 2/4 [K10755]
  RFC2 (119939287): replication factor C subunit 2/4 [K10755]
  RFC3 (119941600): replication factor C subunit 3/5 [K10756]
  RFC5 (119942207): replication factor C subunit 3/5 [K10756]
  PMS2 (119942902): DNA mismatch repair protein PMS2 [K10858]
